A KEGG organism pathway
Organism: Naumovozyma dairenensis (Eukaryotes > Fungi > Ascomycetes > Saccharomycetes)
Derived from the reference map by orthology, which does not show that the pathway is active here.

## Reaction sequence 1 (genes listed for only part of it)
(1) 1-Phosphatidyl-D-myo-inositol => 1-Phosphatidyl-1D-myo-inositol 4-phosphate. ATP + 1-Phosphatidyl-D-myo-inositol <=> ADP + 1-Phosphatidyl-1D-myo-inositol 4-phosphate (R03361, EC 2.7.1.67). Catalysed by phosphatidylinositol 4-kinase A: NDAI0D02900 (NDAI_0D02900); phosphatidylinositol 4-kinase type 2: NDAI0G05420 (NDAI_0G05420); phosphatidylinositol 4-kinase B: NDAI0F04180 (NDAI_0F04180).
(2) 1-Phosphatidyl-1D-myo-inositol 4-phosphate => 1-Phosphatidyl-D-myo-inositol 4,5-bisphosphate. ATP + 1-Phosphatidyl-1D-myo-inositol 4-phosphate <=> ADP + 1-Phosphatidyl-D-myo-inositol 4,5-bisphosphate (R03469, EC 2.7.1.68). Catalysed by 1-phosphatidylinositol-4-phosphate 5-kinase: NDAI0C04800 (NDAI_0C04800), NDAI0E03450 (NDAI_0E03450).
(3) 1-Phosphatidyl-D-myo-inositol 4,5-bisphosphate => D-myo-Inositol 1,4,5-trisphosphate. 1-Phosphatidyl-D-myo-inositol 4,5-bisphosphate + H2O <=> D-myo-Inositol 1,4,5-trisphosphate + 1,2-Diacyl-sn-glycerol (R03435, EC 3.1.4.11). Catalysed by phosphatidylinositol phospholipase C, delta: NDAI0I02690 (NDAI_0I02690).
(4) D-myo-Inositol 1,4,5-trisphosphate => 1D-myo-Inositol 1,3,4,5-tetrakisphosphate. Reaction R03433. No gene is listed for this step.

## Further reactions
- 1D-myo-Inositol 3-phosphate => myo-Inositol. 1D-myo-Inositol 3-phosphate + H2O <=> myo-Inositol + Orthophosphate (R01187, EC 3.1.3.25). Catalysed by myo-inositol-1(or 4)-monophosphatase: NDAI0C03960 (NDAI_0C03960), NDAI0D01690 (NDAI_0D01690).
- 1D-myo-Inositol 1,3,4,6-tetrakisphosphate => 1D-myo-Inositol 1,3,4,5,6-pentakisphosphate. ATP + 1D-myo-Inositol 1,3,4,6-tetrakisphosphate <=> ADP + 1D-myo-Inositol 1,3,4,5,6-pentakisphosphate (R03478, EC 2.7.1.140). Catalysed by inositol-polyphosphate multikinase: NDAI0A01200 (NDAI_0A01200).
- 1D-myo-Inositol 1,3,4,5,6-pentakisphosphate => Phytic acid. Phytic acid + ADP <=> 1D-myo-Inositol 1,3,4,5,6-pentakisphosphate + ATP (R05202, EC 2.7.1.158). Catalysed by inositol-pentakisphosphate 2-kinase: NDAI0C04280 (NDAI_0C04280).
- 1-Phosphatidyl-D-myo-inositol => Inositol 1-phosphate. 1-Phosphatidyl-D-myo-inositol + H2O <=> Inositol 1-phosphate + 1,2-Diacyl-sn-glycerol (R03332, EC 3.1.4.11). Catalysed by phosphatidylinositol phospholipase C, delta: NDAI0I02690.
- Inositol 1-phosphate => myo-Inositol. Inositol 1-phosphate + H2O <=> myo-Inositol + Orthophosphate (R01185, EC 3.1.3.25). Catalysed by myo-inositol-1(or 4)-monophosphatase: NDAI0C03960, NDAI0D01690.
- Glycerone phosphate => D-Glyceraldehyde 3-phosphate. D-Glyceraldehyde 3-phosphate <=> Glycerone phosphate (R01015, EC 5.3.1.1). Catalysed by triosephosphate isomerase (TIM): NDAI0A05560 (NDAI_0A05560).
- myo-Inositol => 1-Phosphatidyl-D-myo-inositol. CDP-diacylglycerol + myo-Inositol <=> CMP + 1-Phosphatidyl-D-myo-inositol (R01802, EC 2.7.8.11). Catalysed by CDP-diacylglycerol--inositol 3-phosphatidyltransferase: NDAI0A04730 (NDAI_0A04730).
- 1-Phosphatidyl-D-myo-inositol => 1-Phosphatidyl-1D-myo-inositol 3-phosphate. ATP + 1-Phosphatidyl-D-myo-inositol <=> ADP + 1-Phosphatidyl-1D-myo-inositol 3-phosphate (R03362, EC 2.7.1.137). Catalysed by phosphatidylinositol 3-kinase: NDAI0G02160 (NDAI_0G02160).
- 1-Phosphatidyl-1D-myo-inositol 3-phosphate => 1-Phosphatidyl-D-myo-inositol. 1-Phosphatidyl-1D-myo-inositol 3-phosphate + H2O <=> 1-Phosphatidyl-D-myo-inositol + Orthophosphate (R03363, EC 3.1.3.67). Catalysed by phosphatidylinositol-3,4,5-trisphosphate 3-phosphatase and dual-specificity protein phosphatase PTEN: NDAI0F02880 (NDAI_0F02880).
- Phosphatidylinositol-3,4,5-trisphosphate => 1-Phosphatidyl-D-myo-inositol 4,5-bisphosphate. Phosphatidylinositol-3,4,5-trisphosphate + H2O <=> 1-Phosphatidyl-D-myo-inositol 4,5-bisphosphate + Orthophosphate (R04513, EC 3.1.3.67). Catalysed by phosphatidylinositol-3,4,5-trisphosphate 3-phosphatase and dual-specificity protein phosphatase PTEN: NDAI0F02880.
- 1-Phosphatidyl-D-myo-inositol 4,5-bisphosphate => 1-Phosphatidyl-1D-myo-inositol 4-phosphate. 1-Phosphatidyl-D-myo-inositol 4,5-bisphosphate + H2O <=> 1-Phosphatidyl-1D-myo-inositol 4-phosphate + Orthophosphate (R04404, EC 3.1.3.36). Catalysed by synaptojanin: NDAI0B01090 (NDAI_0B01090), NDAI0B04240 (NDAI_0B04240), NDAI0F02700 (NDAI_0F02700).
- 1-Phosphatidyl-1D-myo-inositol 3-phosphate => 1-Phosphatidyl-1D-myo-inositol 3,5-bisphosphate. ATP + 1-Phosphatidyl-1D-myo-inositol 3-phosphate <=> ADP + 1-Phosphatidyl-1D-myo-inositol 3,5-bisphosphate (R05802, EC 2.7.1.150). Catalysed by 1-phosphatidylinositol-3-phosphate 5-kinase: NDAI0H03600 (NDAI_0H03600).
- 1-Phosphatidyl-1D-myo-inositol 3,5-bisphosphate => 1-Phosphatidyl-1D-myo-inositol 5-phosphate. 1-Phosphatidyl-1D-myo-inositol 3,5-bisphosphate + H2O <=> 1-Phosphatidyl-1D-myo-inositol 5-phosphate + Orthophosphate (R10928, EC 3.1.3.95). Catalysed by myotubularin-related protein 6/7/8: NDAI0D00380 (NDAI_0D00380).
- Phosphatidylinositol-3,4,5-trisphosphate => 1-Phosphatidyl-1D-myo-inositol 3,4-bisphosphate. Phosphatidylinositol-3,4,5-trisphosphate + H2O <=> 1-Phosphatidyl-1D-myo-inositol 3,4-bisphosphate + Orthophosphate (R09827, EC 3.1.3.36). Catalysed by synaptojanin: NDAI0B01090, NDAI0B04240, NDAI0F02700.
- 1-Phosphatidyl-1D-myo-inositol 3,5-bisphosphate => 1-Phosphatidyl-1D-myo-inositol 3-phosphate. 1-Phosphatidyl-1D-myo-inositol 3,5-bisphosphate + H2O <=> 1-Phosphatidyl-1D-myo-inositol 3-phosphate + Orthophosphate (R12124, EC 3.1.3.-). Catalysed by phosphatidylinositol 3,5-bisphosphate 5-phosphatase: NDAI0G01480 (NDAI_0G01480).
- 1-Phosphatidyl-1D-myo-inositol 4-phosphate => 1-Phosphatidyl-D-myo-inositol. 1-Phosphatidyl-1D-myo-inositol 4-phosphate + H2O <=> 1-Phosphatidyl-D-myo-inositol + Orthophosphate (R11680, EC 3.1.3.-). Catalysed by phosphatidylinositol 4-phosphatase: NDAI0A03810 (NDAI_0A03810), NDAI0C02580 (NDAI_0C02580).
- myo-Inositol 4-phosphate => myo-Inositol. myo-Inositol 4-phosphate + H2O <=> myo-Inositol + Orthophosphate (R01186, EC 3.1.3.25). Catalysed by myo-inositol-1(or 4)-monophosphatase: NDAI0C03960, NDAI0D01690.
- D-myo-Inositol 1,4,5-trisphosphate => 1D-myo-Inositol 1,4,5,6-tetrakisphosphate. ATP + D-myo-Inositol 1,4,5-trisphosphate <=> ADP + 1D-myo-Inositol 1,4,5,6-tetrakisphosphate (R05800, EC 2.7.1.151). Catalysed by inositol-polyphosphate multikinase: NDAI0A01200.
- 1D-myo-Inositol 1,4,5,6-tetrakisphosphate => 1D-myo-Inositol 1,3,4,5,6-pentakisphosphate. ATP + 1D-myo-Inositol 1,4,5,6-tetrakisphosphate <=> ADP + 1D-myo-Inositol 1,3,4,5,6-pentakisphosphate (R05801, EC 2.7.1.151). Catalysed by inositol-polyphosphate multikinase: NDAI0A01200.
- Phytic acid => 1-Diphosinositol pentakisphosphate. ATP + Phytic acid <=> ADP + 1-Diphosinositol pentakisphosphate (R05799, EC 2.7.4.24). Catalysed by inositol-hexakisphosphate/diphosphoinositol-pentakisphosphate 1-kinase: NDAI0J02420 (NDAI_0J02420).
- 1-Diphosinositol pentakisphosphate => 1D-myo-Inositol 1,5-bis(diphosphate) 2,3,4,6-tetrakisphosphate. ATP + 1-Diphosinositol pentakisphosphate <=> ADP + 1D-myo-Inositol 1,5-bis(diphosphate) 2,3,4,6-tetrakisphosphate (R10548, EC 2.7.4.21). Catalysed by inositol-hexakisphosphate 5-kinase: NDAI0A05900 (NDAI_0A05900).
- Phytic acid => 5-PP-InsP5. ATP + Phytic acid <=> ADP + 5-PP-InsP5 (R09087, EC 2.7.4.21). Catalysed by inositol-hexakisphosphate 5-kinase: NDAI0A05900.
- 5-PP-InsP5 => 1D-myo-Inositol 1,5-bis(diphosphate) 2,3,4,6-tetrakisphosphate. ATP + 5-PP-InsP5 <=> ADP + 1D-myo-Inositol 1,5-bis(diphosphate) 2,3,4,6-tetrakisphosphate (R08964, EC 2.7.4.24). Catalysed by inositol-hexakisphosphate/diphosphoinositol-pentakisphosphate 1-kinase: NDAI0J02420.
- D-Glucose 6-phosphate <=> 1D-myo-Inositol 3-phosphate (R07324, EC 5.5.1.4). Catalysed by myo-inositol-1-phosphate synthase: NDAI0B00120 (NDAI_0B00120).

The pathway described above: Inositol phosphate metabolism - Naumovozyma dairenensis
KEGG pathway ndi00562
Class: Metabolism > Carbohydrate metabolism
